Organism: Mucinivorans hirudinis. Proteins placed by automatic annotation (unreviewed entries).

Sub-pathway: UDP from UMP (UMPK route)
Step 1 of 1: UMP kinase (EC 2.7.4.22). Genes: pyrH (BN938_1896, A0A060R8T9)
  UMP + ATP = UDP + ADP [RHEA:24400]

Sub-pathway: CTP from UDP
Step 2 of 2: CTP synthase (glutamine hydrolyzing) (EC 6.3.4.2). Genes: pyrG (BN938_1651, A0A060R8D0)
  UTP + L-glutamine + ATP + H2O = CTP + L-glutamate + ADP + phosphate + 2 H(+) [RHEA:26426]
  UTP + NH4(+) + ATP = CTP + ADP + phosphate + 2 H(+) [RHEA:16597]
  L-glutamine + H2O = L-glutamate + NH4(+) [RHEA:15889]

Pathway: CTP biosynthesis via de novo pathway (pyrimidine metabolism) in Mucinivorans hirudinis.
